Organism: Aquaticitalea lipolytica. Proteins placed by automatic annotation (unreviewed entries).

Member: gamma-glutamyltransferase (EC 2.3.2.2); glutathione gamma-glutamate hydrolase (EC 3.4.19.13). Genes: ggt (GCM10011531_01710, A0A8J2TMX8)
  an N-terminal (5-L-glutamyl)-[peptide] + an alpha-amino acid = 5-L-glutamyl amino acid + an N-terminal L-alpha-aminoacyl-[peptide] [RHEA:23904]
  an S-substituted glutathione + H2O = an S-substituted L-cysteinylglycine + L-glutamate [RHEA:59468]
  glutathione + H2O = L-cysteinylglycine + L-glutamate [RHEA:28807]

Pathway: glutathione metabolism (sulfur metabolism) in Aquaticitalea lipolytica.
